Folate transport and metabolism - Actinotignum urinale
KEGG pathway auu04981
Organism: Actinotignum urinale (Prokaryotes > Bacteria > Actinomycetota > Actinotignum)
The steps and any description are KEGG's general ones. This genome's genes are matched to them by orthology.
Only part of this genome's gene assignments is listed here.
Class: Organismal Systems > Digestive system

Genes:
- CJ184_001490: dihydrofolate reductase [K00287; EC 1.5.1.3]
- CJ184_001485: thymidylate synthase [K00560; EC 2.1.1.45]
- glyA (CJ184_005230): serine hydroxymethyltransferase [K00600; EC 2.1.2.1]
